Pathway: Pentose phosphate pathway - Calycomorphotria hydatis
KEGG pathway chya00030
Organism: Calycomorphotria hydatis (Prokaryotes > Bacteria > Planctomycetota > Calycomorphotria)
Genes are placed on KEGG's reference pathway by orthology. The organism may not use every step.
Class: Metabolism > Carbohydrate metabolism

[Pentose phosphate pathway, oxidative phase, glucose-6P => ribulose-5P (module M00006, complete in this genome)]
Step 1: beta-D-Glucose 6-phosphate => D-Glucono-1,5-lactone 6-phosphate. beta-D-Glucose 6-phosphate + NADP+ <=> D-Glucono-1,5-lactone 6-phosphate + NADPH + H+ (R02736, EC 1.1.1.363, 1.1.1.49). Catalysed by glucose-6-phosphate 1-dehydrogenase: zwf (V22_05630). Alternatively: beta-D-Glucose 6-phosphate + NAD+ <=> D-Glucono-1,5-lactone 6-phosphate + NADH + H+ (R10907, EC 1.1.1.363). Catalysed by glucose-6-phosphate 1-dehydrogenase: zwf.
Step 2: D-Glucono-1,5-lactone 6-phosphate => 6-Phospho-D-gluconate. D-Glucono-1,5-lactone 6-phosphate + H2O <=> 6-Phospho-D-gluconate (R02035, EC 3.1.1.31). Catalysed by 6-phosphogluconolactonase: pgl_2 (V22_40300).
Step 3: 6-Phospho-D-gluconate => D-Ribulose 5-phosphate. 6-Phospho-D-gluconate + NADP+ <=> D-Ribulose 5-phosphate + CO2 + NADPH + H+ (R01528, EC 1.1.1.44). Catalysed by 6-phosphogluconate dehydrogenase: gndA (V22_34710). Alternatively: 6-Phospho-D-gluconate + NAD+ <=> D-Ribulose 5-phosphate + CO2 + NADH + H+ (R10221, EC 1.1.1.343). Catalysed by 6-phosphogluconate dehydrogenase: gndA.

[Pentose phosphate pathway (Pentose phosphate cycle) (module M00004, partly present)]
Step 1: beta-D-Glucose 6-phosphate => D-Glucono-1,5-lactone 6-phosphate. Reaction R02736 (zwf), as in step 1 of module M00006. Alternatively: Reaction R10907 (zwf), as in step 1 of module M00006.
Step 2: D-Glucono-1,5-lactone 6-phosphate => 6-Phospho-D-gluconate. Reaction R02035 (pgl_2), as in step 2 of module M00006.
Step 3: 6-Phospho-D-gluconate => D-Ribulose 5-phosphate. Reaction R01528 (gndA), as in step 3 of module M00006. Alternatively: Reaction R10221 (gndA), as in step 3 of module M00006.
Step 4: D-Ribulose 5-phosphate <=> D-Xylulose 5-phosphate (R01529, EC 5.1.3.1). Catalysed by ribulose-phosphate 3-epimerase: rpe (V22_14820).
Step 5: From the product of step 3: D-Ribulose 5-phosphate <=> D-Ribose 5-phosphate. D-Ribose 5-phosphate <=> D-Ribulose 5-phosphate (R01056, EC 5.3.1.6). Catalysed by ribose 5-phosphate isomerase B: rpiB_1 (V22_22890), rpiB_2 (V22_26930).
Step 6: D-Ribose 5-phosphate + D-Xylulose 5-phosphate <=> Sedoheptulose 7-phosphate + D-Glyceraldehyde 3-phosphate. Reaction R01641. No gene is listed for this step.
Step 7: Sedoheptulose 7-phosphate + D-Glyceraldehyde 3-phosphate <=> D-Erythrose 4-phosphate + D-Fructose 6-phosphate (R08575, EC 2.2.1.2). Catalysed by transaldolase: tal (V22_41230).
Step 8: D-Erythrose 4-phosphate + D-Xylulose 5-phosphate <=> D-Fructose 6-phosphate + D-Glyceraldehyde 3-phosphate. Reaction R01067. No gene is listed for this step.
Step 9: D-Fructose 6-phosphate <=> alpha-D-Glucose 6-phosphate. alpha-D-Glucose 6-phosphate <=> D-Fructose 6-phosphate (R13199, EC 5.3.1.9). Catalysed by glucose-6-phosphate isomerase: pgi (V22_15680).
Step 10: alpha-D-Glucose 6-phosphate <=> beta-D-Glucose 6-phosphate (R02739, EC 5.3.1.9). Catalysed by glucose-6-phosphate isomerase: pgi.

[Formaldehyde assimilation, ribulose monophosphate pathway (module M00345, partly present)]
Step 1: D-Ribulose 5-phosphate + Formaldehyde <=> D-arabino-Hex-3-ulose 6-phosphate (R05338, EC 4.1.2.43). Catalysed by 3-hexulose-6-phosphate synthase: hxlA (V22_37680).
Step 2: D-arabino-Hex-3-ulose 6-phosphate <=> D-Fructose 6-phosphate. Reaction R05339. No gene is listed for this step.
Step 3: D-Fructose 6-phosphate => D-Fructose 1,6-bisphosphate. ATP + D-Fructose 6-phosphate <=> ADP + D-Fructose 1,6-bisphosphate (R00756, EC 2.7.1.11). Catalysed by 6-phosphofructokinase 1: pfkA1_1 (V22_31460); ATP-dependent phosphofructokinase / diphosphate-dependent phosphofructokinase: pfkA (V22_16530), pfp (V22_22280), pfkA1_2 (V22_34720).
Step 4: D-Fructose 1,6-bisphosphate <=> D-Glyceraldehyde 3-phosphate. D-Fructose 1,6-bisphosphate <=> Glycerone phosphate + D-Glyceraldehyde 3-phosphate (R01068, EC 4.1.2.13). Catalysed by fructose-bisphosphate aldolase, class II: fba (V22_00390).

[Further reactions]
- 2-Dehydro-3-deoxy-6-phospho-D-gluconate <=> D-Glyceraldehyde 3-phosphate + Pyruvate (R05605, EC 4.1.2.14). Catalysed by 2-dehydro-3-deoxyphosphogluconate aldolase / (4S)-4-hydroxy-2-oxoglutarate aldolase: eda (V22_11140).
- D-Ribose 5-phosphate <=> 5-Phospho-alpha-D-ribose 1-diphosphate. ATP + D-Ribose 5-phosphate <=> AMP + 5-Phospho-alpha-D-ribose 1-diphosphate (R01049, EC 2.7.6.1). Catalysed by ribose-phosphate pyrophosphokinase: prs (V22_12230).
- 2-Dehydro-3-deoxy-D-gluconate => 2-Dehydro-3-deoxy-6-phospho-D-gluconate. ATP + 2-Dehydro-3-deoxy-D-gluconate <=> ADP + 2-Dehydro-3-deoxy-6-phospho-D-gluconate (R01541, EC 2.7.1.45). Catalysed by 2-dehydro-3-deoxygluconokinase: kdgK_1 (V22_11130), kdgK_2 (V22_11480).
- D-Fructose 6-phosphate <=> D-Fructose 1,6-bisphosphate. Diphosphate + D-Fructose 6-phosphate <=> Orthophosphate + D-Fructose 1,6-bisphosphate (R00764, EC 2.7.1.90). Catalysed by ATP-dependent phosphofructokinase / diphosphate-dependent phosphofructokinase: pfkA, pfp, pfkA1_2.
- D-Fructose 1,6-bisphosphate => D-Fructose 6-phosphate. D-Fructose 1,6-bisphosphate + H2O <=> D-Fructose 6-phosphate + Orthophosphate (R00762, EC 3.1.3.11). Catalysed by fructose-1,6-bisphosphatase I: fbp (V22_12430).
- alpha-D-Glucose 6-phosphate <=> beta-D-Fructose 6-phosphate (R02740, EC 5.3.1.9). Catalysed by glucose-6-phosphate isomerase: pgi.
- D-Glycerate => 2-Phospho-D-glycerate. D-Glycerate + ATP <=> 2-Phospho-D-glycerate + ADP (R08572, EC 2.7.1.165). Catalysed by glycerate 2-kinase: ttuD (V22_26000).
- D-Glucono-1,5-lactone => D-Gluconic acid. D-Glucono-1,5-lactone + H2O <=> D-Gluconic acid (R01519, EC 3.1.1.17). Catalysed by gluconolactonase: gnl_2 (V22_27660).
- D-Ribose <=> D-Ribose 5-phosphate. ATP + D-Ribose <=> ADP + D-Ribose 5-phosphate (R01051, EC 2.7.1.15). Catalysed by ribokinase: rbsK (V22_10530).
- alpha-D-Ribose 1-phosphate <=> D-Ribose 5-phosphate (R01057, EC 5.4.2.2). Catalysed by phosphoglucomutase: pgcA (V22_02880).
- beta-D-Glucose <=> D-Glucono-1,5-lactone. beta-D-Glucose + NAD+ <=> D-Glucono-1,5-lactone + NADH + H+ (R01520, EC 1.1.1.47). Catalysed by glucose 1-dehydrogenase: ycdF_1 (V22_00280), gdhI_1 (V22_21940).
- beta-D-Glucose <=> D-Glucono-1,5-lactone. beta-D-Glucose + NADP+ <=> D-Glucono-1,5-lactone + NADPH + H+ (R01521, EC 1.1.1.47). Catalysed by glucose 1-dehydrogenase: ycdF_1, gdhI_1.
- Deoxyribose <=> 2-Deoxy-D-ribose 5-phosphate. 2-Deoxy-D-ribose 5-phosphate + ADP <=> Deoxyribose + ATP (R02750, EC 2.7.1.15). Catalysed by ribokinase: rbsK.

[Modules complete in this genome]
- PRPP biosynthesis, ribose-5P => PRPP (M00005)
- Pentose phosphate pathway, oxidative phase, glucose-6P => ribulose-5P (M00006)
